# ABC transporters - Marinovum algicola
KEGG pathway malg02010
Organism: Marinovum algicola (Prokaryotes > Bacteria > Alphaproteobacteria > Marinovum)
Genes are placed on KEGG's reference pathway by orthology. The organism may not use every step.
Class: Environmental Information Processing > Membrane transport

Interactions and regulation (reference wiring, genes placed by orthology)
- Orthophosphate is linked to the complex of MALG_01785 [pstB] + MALG_01784 [pstA] + MALG_01783 [pstC] + MALG_03450 [pstS]/MALG_01782 [pstS] (relation type not given).
- Tungstate is linked to the complex of MALG_04790 [tupC] + MALG_04791 [tupB] + MALG_04789 [tupA] (relation type not given).
- Nitrate/Nitrite/Cyanate is linked to the complex of MALG_00896 [nrtC] + MALG_00897 [nrtB] + MALG_00898 [nrtA] (relation type not given).
- Orthophosphoric monoester is linked to the complex of MALG_04208 [phnC]/MALG_04688 [phnC] + MALG_04209 [phnE]/MALG_04210 [phnE]/MALG_04689 [phnE] + MALG_04207 [phnD]/MALG_04687 [phnD] (relation type not given).
- Capsular polysaccharide is linked to the complex of MALG_05088 [kpsM] + MALG_05090 [kpsT]/MALG_00168 [kpsT] + MALG_05089 [kpsE]/MALG_00169 [kpsE] (relation type not given).
- Taurine is linked to the complex of MALG_00571 [tauB] + MALG_00572 [tauC] + MALG_00570 [tauA] (relation type not given).
- Alkanesulfonate is linked to the complex of MALG_04576 [ssuB] + MALG_04577 [ssuC] + MALG_04578 [ssuA] (relation type not given).
- Spermidine/Putrescine is linked to the complex of MALG_04395 [potA]/MALG_01250 [potA] + MALG_01253 [potB]/MALG_04394 [potB] + MALG_01252 [potC]/MALG_04393 [potC] + MALG_01251 [potD]/MALG_04396 [potD] (relation type not given).
- Thiamine is linked to the complex of MALG_03055 [thiQ] + MALG_03054 [thiP] + MALG_03053 [thiB] (relation type not given).
- Fe3+ is linked to the complex of MALG_02331 [afuC]/MALG_04201 [afuC]/MALG_00936 [afuC] + MALG_04202 [afuB]/MALG_00868 [afuB]/MALG_00935 [afuB] + MALG_04203 [afuA] group (MALG_04203 [afuA], MALG_00934 [afuA], MALG_00869 [afuA], MALG_03350 [afuA]) (relation type not given).
- Molybdate is linked to the complex of MALG_02774 [modC] + MALG_02773 [modB] + MALG_02772 [modA] (relation type not given).
- L-Amino acid is linked to the complex of MALG_00488 [aapP]/MALG_04052 [aapP]/MALG_01179 [aapP] + MALG_00487 [aapM]/MALG_04051 [aapM]/MALG_01167 [aapM] + MALG_00486 [aapQ]/MALG_04050 [aapQ]/MALG_01166 [aapQ] + MALG_00485 [aapJ]/MALG_04049 [aapJ]/MALG_01165 [aapJ] (relation type not given).
- Lipoprotein is linked to the complex of MALG_02900 [lolD] + MALG_02899 [lolC_E_F] (relation type not given).
- Putrescine is linked to the complex of MALG_03284 [potI] + MALG_03281 [potG] + MALG_03280 [potF] + MALG_03283 [potH] (relation type not given).
- L-Arginine/L-Ornithine is linked to the complex of MALG_01710 [aotP] + MALG_01708 [aotQ] + MALG_01707 [aotM] + MALG_01709 [aotJ] (relation type not given).
- Lipopolysaccharide is linked to the complex of MALG_03191 [lptB] + MALG_01388 [lptG] + MALG_01389 [lptF] (relation type not given).
- Heme is linked to the complex of MALG_01327 [ccmA] + MALG_01328 [ccmB] + MALG_01329 [ccmC] (relation type not given).
- Maltose/Maltodextrin is linked to MALG_04994 [malK] group (MALG_04994 [malK], MALG_04860 [malK], MALG_04969 [malK], MALG_03976 [malK], MALG_04286 [malK], MALG_00816 [malK], MALG_01277 [malK], MALG_02103 [malK], MALG_04467 [malK], MALG_04590 [msmX], MALG_05009 [msmX], MALG_03983 [msmX], MALG_00765 [msmX], MALG_02155 [msmX], MALG_04379 [msmX], MALG_04092 [msmX], MALG_04835 [msmX], MALG_03900 [msmX], MALG_03906 [msmX], MALG_04932 [msmX], MALG_03927 [msmX], MALG_00067 [msmX]) (relation type not given).
- Betaine/Choline/L-Proline is linked to the complex of MALG_04226 [proV]/MALG_00889 [proV] + MALG_04225 [proW]/MALG_00888 [proW] + MALG_04227 [proX]/MALG_00886 [proX] (relation type not given).
- Galactose oligosaccharide/Cyclomaltodextrin/Maltodextrin is linked to MALG_04994 [malK] group (relation type not given).
- L-Valine/L-Leucine/L-Isoleucine is linked to the complex of MALG_03770 [livF] group (MALG_03770 [livF], MALG_03857 [livF], MALG_04909 [livF], MALG_02419 [livF], MALG_00093 [livF], MALG_01769 [livF], MALG_02653 [livF], MALG_00295 [livF]) + MALG_03861 [livG] group (MALG_03861 [livG], MALG_04910 [livG], MALG_02418 [livG], MALG_03765 [livG], MALG_00098 [livG], MALG_00294 [livG], MALG_01770 [livG], MALG_02654 [livG]) + MALG_03768 [livM] group (MALG_03768 [livM], MALG_03858 [livM], MALG_04911 [livM], MALG_00095 [livM], MALG_01767 [livM], MALG_02651 [livM], MALG_00297 [livM]) + MALG_03859 [livH] group (MALG_03859 [livH], MALG_04912 [livH], MALG_03767 [livH], MALG_00097 [livH], MALG_01768 [livH], MALG_00296 [livH], MALG_02652 [livH], MALG_02416 [livH]) + MALG_03855 [livK] group (MALG_03855 [livK], MALG_03856 [livK], MALG_04913 [livK], MALG_03769 [livK], MALG_03785 [livK], MALG_00094 [livK], MALG_00293 [livK], MALG_01771 [livK], MALG_02655 [livK], MALG_02415 [livK]) (relation type not given).
- Melibiose/Raffinose/Isomaltotriose is linked to the complex of MALG_04590 [msmX] group (MALG_04590 [msmX], MALG_05009 [msmX], MALG_03983 [msmX], MALG_00765 [msmX], MALG_02155 [msmX], MALG_04379 [msmX], MALG_04092 [msmX], MALG_04835 [msmX], MALG_03900 [msmX], MALG_03906 [msmX], MALG_04932 [msmX], MALG_03927 [msmX], MALG_00067 [msmX]) + MALG_01275 [msmG]/MALG_03974 [msmG]/MALG_04284 [msmG] + MALG_01274 [msmF]/MALG_03973 [msmF]/MALG_04283 [msmF] + MALG_01273 [msmE]/MALG_03972 [msmE]/MALG_04282 [msmE] (relation type not given).
- Mannitol/D-Sorbitol is linked to the complex of MALG_04994 [malK] group + MALG_04970 [smoG] + MALG_04971 [smoF] + MALG_04972 [smoE] (relation type not given).
- Urea is linked to the complex of MALG_00047 [urtE] + MALG_00046 [urtD] + MALG_04238 [urtC]/MALG_00045 [urtC] + MALG_00044 [urtB] + MALG_00043 [urtA] (relation type not given).
- Sucrose/Maltose/alpha,alpha-Trehalose is linked to the complex of MALG_01798 [aglE] + MALG_01794 [aglK] group (MALG_01794 [aglK], MALG_04590 [msmX], MALG_05009 [msmX], MALG_03983 [msmX], MALG_00765 [msmX], MALG_02155 [msmX], MALG_04379 [msmX], MALG_04092 [msmX], MALG_04835 [msmX], MALG_03900 [msmX], MALG_03906 [msmX], MALG_04932 [msmX], MALG_03927 [msmX], MALG_00067 [msmX]) + MALG_01796 [aglG] + MALG_01797 [aglF] (relation type not given).
- Digalacturonate is linked to the complex of MALG_04993 [aguG] + MALG_04992 [aguF] + MALG_04991 [aguE] (relation type not given).
- Aldotetraouronic acid is linked to the complex of MALG_02153 [lplC]/MALG_03925 [lplC] + MALG_02154 [lplB]/MALG_03926 [lplB] + MALG_02152 [lplA]/MALG_03924 [lplA] (relation type not given).
- Oligopeptide is linked to the complex of MALG_04880 [oppF]/MALG_01871 [oppF] + MALG_04881 [oppD]/MALG_01870 [oppD] + MALG_01869 [oppC] + MALG_01868 [oppB] + MALG_01867 [oppA] (relation type not given).
- alpha,alpha-Trehalose/Maltose is linked to the complex of MALG_04860 [malK] group (MALG_04994 [malK], MALG_04860 [malK], MALG_04969 [malK], MALG_03976 [malK], MALG_04286 [malK], MALG_00816 [malK], MALG_01277 [malK], MALG_02103 [malK], MALG_04467 [malK]) + MALG_04859 [thuG]/MALG_04389 [thuG] + MALG_04858 [thuF]/MALG_04388 [thuF] + MALG_04857 [thuE]/MALG_04387 [thuE] (relation type not given).
- Cellobiose is linked to MALG_04590 [msmX] group (relation type not given).
- alpha-1,5-L-Arabinobiose/alpha-1,5-L-Arabinotriose/alpha-1,5-L-Arabinotetraose is linked to MALG_04590 [msmX] group (relation type not given).
- Chitobiose is linked to MALG_04590 [msmX] group (relation type not given).
- Fe(III)dicitrate is linked to the complex of MALG_00020 [fecB] + MALG_00021 [fecC] + MALG_00023 [fecE] + MALG_00022 [fecD] (relation type not given).
- Phospholipid is linked to the complex of MALG_02313 [mlaF] + MALG_02312 [mlaE] + MALG_03099 [mlaC] + MALG_02425 [mlaD] (relation type not given).
- D-Glucose/D-Mannose is linked to the complex of MALG_04590 [msmX] group + MALG_00766 [gtsC]/MALG_04093 [gtsC] + MALG_00767 [gtsB]/MALG_04094 [gtsB] + MALG_00768 [gtsA]/MALG_04095 [gtsA] (relation type not given).
- Adenosine/Inosine/Uridine is linked to the complex of MALG_04233 [bmpA]/MALG_00407 [bmpA]/MALG_03398 [bmpA] + MALG_03397 [nupC]/MALG_00404 [nupC] + MALG_00406 [nupA]/MALG_03395 [nupA] + MALG_00405 [nupB]/MALG_03396 [nupB] (relation type not given).
- Zinc cation is linked to the complex of MALG_00643 [znuC] + MALG_00644 [znuB] + MALG_00641 [znuA] (relation type not given).
- Fe2+/Manganese is linked to the complex of MALG_00132 [sitB] + MALG_00134 [sitD] + MALG_00133 [sitC] + MALG_00131 [sitA] (relation type not given).
- D-Xylose is linked to the complex of MALG_04029 [xylG] + MALG_04028 [xylH] + MALG_04030 [xylF] (relation type not given).
- AI-2/D-Ribose/D-Xylose is linked to the complex of MALG_04318 [rbsA] group (MALG_04318 [rbsA], MALG_00246 [rbsA], MALG_03967 [rbsA], MALG_04060 [rbsA], MALG_00757 [rbsA]) + MALG_00754 [rbsC] group (MALG_00754 [rbsC], MALG_00756 [rbsC], MALG_04059 [rbsC], MALG_03966 [rbsC], MALG_04319 [rbsC], MALG_04320 [rbsC], MALG_00244 [rbsC]) + MALG_04058 [rbsB] group (MALG_04058 [rbsB], MALG_03968 [rbsB], MALG_04322 [rbsB], MALG_00245 [rbsB], MALG_00755 [rbsB]) (relation type not given).
- Biotin is linked to the complex of MALG_00448 [bioN] + MALG_00447 [bioM] + MALG_00449 [bioY]/MALG_03722 [bioY] (relation type not given).
- D-Fructose is linked to the complex of MALG_03992 [frcA]/MALG_03031 [frcA] + MALG_03993 [frcC]/MALG_03030 [frcC] + MALG_03994 [frcB]/MALG_03029 [frcB] (relation type not given).
- Erythritol is linked to the complex of MALG_04510 [eryE] + MALG_04511 [eryF] + MALG_04512 [eryG] (relation type not given).
- Biotin is linked to MALG_00449 [bioY]/MALG_03722 [bioY] (relation type not given).
- sn-Glycerol 3-phosphate is linked to the complex of MALG_04390 [ugpC]/MALG_04215 [ugpC] + MALG_04214 [ugpE] + MALG_04213 [ugpA] + MALG_04212 [ugpB] (relation type not given).
- Inositol 1-phosphate is linked to the complex of MALG_03998 [inoK] + MALG_03999 [inoG] + MALG_04000 [inoF] + MALG_04001 [inoE] (relation type not given).
- Glycerol is linked to the complex of MALG_00160 [glpS] + MALG_00156 [glpQ] + MALG_00158 [glpP] + MALG_00153 [glpV] + MALG_00159 [glpT] (relation type not given).

Genes
- MALG_04789: ABC-type tungstate transport system, permease component [K05772]
- MALG_04791: ABC-type tungstate transport system, periplasmic component [K05773]
- MALG_04790: ABC-type tungstate transport system, ATP-binding protein [K06857; EC 7.3.2.6]
- MALG_00898: ABC-type nitrate transport system, periplasmic component [K15576]
- MALG_00897: ABC-type nitrate transport system, permease component [K15577]
- MALG_00896: ABC-type nitrate transport system, ATPase component [K15578; EC 7.3.2.4]
- MALG_00570: Taurine-binding protein periplasmic protein TauA [K15551]
- MALG_00572: Taurine transport system permease protein TauC [K15552]
- MALG_00571: Taurine transport ATP-binding protein TauB [K10831; EC 7.6.2.7]
- MALG_04578: ABC-type nitrate/sulfonate/bicarbonate transport system, periplasmic component [K15553]
- MALG_04577: Taurine transport system permease protein TauC [K15554]
- MALG_04576: ABC-type nitrate/sulfonate/bicarbonate transport system, ATPase component [K15555; EC 7.6.2.14]
- MALG_02772: molybdenum ABC transporter, periplasmic molybdate-binding protein ModA [K02020]
- MALG_02773: molybdate ABC transporter, permease protein ModB [K02018]
- MALG_02774: molybdenum ABC transporter, ATP-binding protein ModC [K02017; EC 7.3.2.5]
- MALG_04203: ABC-type Fe3+ transport system, periplasmic component [K02012]
- MALG_00934: ABC-type Fe3+ transport system, periplasmic component [K02012]
- MALG_00869: ABC-type Fe3+ transport system, periplasmic component [K02012]
- MALG_03350: ABC-type Fe3+ transport system, periplasmic component [K02012]
- MALG_04202: ABC-type Fe3+ transport system, permease component [K02011]
- MALG_00868: ABC-type Fe3+ transport system, permease component [K02011]
- MALG_00935: ABC-type Fe3+ transport system, permease component [K02011]
- MALG_02331: ABC-type spermidine/putrescine transport system, ATPase component [K02010; EC 7.2.2.7]
- MALG_04201: ABC-type spermidine/putrescine transport system, ATPase component [K02010; EC 7.2.2.7]
- MALG_00936: ABC-type sugar transport system, ATPase component [K02010; EC 7.2.2.7]
- MALG_03053: thiamine ABC transporter, periplasmic binding protein [K02064]
- MALG_03054: Thiamin ABC transporter, transmembrane component [K02063]
- MALG_03055: Thiamin ABC transporter, ATPase component / Thiamine transport ATP-binding protein thiQ [K02062; EC 7.6.2.15]
- MALG_01251: Spermidine/putrescine-binding protein periplasmic protein [K11069]
- MALG_04396: ABC transporter, periplasmic spermidine putrescine-binding protein PotD [K11069]
- MALG_01252: ABC-type spermidine/putrescine transport system, permease component II [K11070]
- MALG_04393: Spermidine Putrescine ABC transporter permease component potC [K11070]
- MALG_01253: ABC-type spermidine/putrescine transport system, permease component I [K11071]
- MALG_04394: Spermidine Putrescine ABC transporter permease component PotB [K11071]
- MALG_04395: Putrescine transport ATP-binding protein PotA [K11072; EC 7.6.2.11]
- MALG_01250: spermidine/putrescine ABC transporter ATP-binding protein subunit [K11072; EC 7.6.2.11]
- MALG_03280: Putrescine ABC transporter putrescine-binding protein PotF [K11073]
- MALG_03284: Putrescine transport system permease protein PotI [K11074]
- MALG_03283: Putrescine transport system permease protein PotH [K11075]
- MALG_03281: Putrescine transport ATP-binding protein PotG [K11076; EC 7.6.2.16]
- MALG_04227: glycine betaine-binding protein periplasmic protein ProX [K02002]
- MALG_00886: choline ABC transporter, periplasmic binding protein [K02002]
- MALG_04225: L-proline glycine betaine ABC transport system permease protein ProW [K02001]
- MALG_00888: choline ABC transporter, permease protein [K02001]
- MALG_04226: L-proline glycine betaine ABC transport system permease protein ProV [K02000; EC 7.6.2.9]
- MALG_00889: choline ABC transporter, ATP-binding protein [K02000; EC 7.6.2.9]
- MALG_04994: ABC-type sugar transport system, ATPase component [K10111; EC 7.5.2.-]
- MALG_04860: Maltose/maltodextrin transport ATP-binding protein MalK [K10111; EC 7.5.2.-]
- MALG_04969: ABC-type sugar transport system, ATPase component [K10111; EC 7.5.2.-]
- MALG_03976: ABC-type sugar transport system, ATPase component [K10111; EC 7.5.2.-]
- MALG_04286: ABC-type sugar transport system, ATPase component [K10111; EC 7.5.2.-]
- MALG_00816: Maltose/maltodextrin transport ATP-binding protein [K10111; EC 7.5.2.-]
- MALG_01277: ABC-type sugar transport system, ATPase component [K10111; EC 7.5.2.-]
- MALG_02103: ABC-type sugar transport system, ATPase component [K10111; EC 7.5.2.-]
- MALG_04467: ABC-type sugar transport system, ATPase component [K10111; EC 7.5.2.-]
- MALG_04590: Glycerol-3-phosphate ABC transporter, ATP-binding protein UgpC [K10112; EC 7.5.2.-]
- MALG_05009: Glycerol-3-phosphate ABC transporter, ATP-binding protein UgpC [K10112; EC 7.5.2.-]
- MALG_03983: Maltose/maltodextrin transport ATP-binding protein MalK [K10112; EC 7.5.2.-]
- MALG_00765: ABC-type sugar transport system, ATPase component [K10112; EC 7.5.2.-]
- MALG_02155: ABC-type sugar transport system, ATPase component [K10112; EC 7.5.2.-]
- MALG_04379: ABC-type sugar transport system, ATPase component [K10112; EC 7.5.2.-]
- MALG_04092: ABC-type sugar transport system, ATPase component [K10112; EC 7.5.2.-]
- MALG_04835: ABC-type sugar transport system, ATPase component [K10112; EC 7.5.2.-]
- MALG_03900: ABC-type sugar transport system, ATPase component [K10112; EC 7.5.2.-]
- MALG_03906: ABC-type sugar transport system, ATPase component [K10112; EC 7.5.2.-]
- MALG_04932: ABC-type sugar transport system, ATPase component [K10112; EC 7.5.2.-]
- MALG_03927: ABC-type sugar transport system, ATPase component [K10112; EC 7.5.2.-]
- MALG_00067: ABC-type sugar transport system, ATPase component [K10112; EC 7.5.2.-]
- MALG_01273: ABC-type sugar transport system, periplasmic component [K10117]
- MALG_03972: ABC-type sugar transport system, periplasmic component [K10117]
- MALG_04282: ABC-type sugar transport system, periplasmic component [K10117]
- MALG_01274: ABC-type sugar transport system, permease component [K10118]
- MALG_03973: ABC-type sugar transport system, permease component [K10118]
- MALG_04283: ABC-type sugar transport system, permease component [K10118]
- MALG_01275: ABC-type sugar transport system, permease component [K10119]
- MALG_03974: ABC-type sugar transport system, permease component [K10119]
- MALG_04284: ABC-type sugar transport system, permease component [K10119]
- MALG_04972: ABC-type sugar transport system, periplasmic component [K10227]
- MALG_04971: ABC-type sugar transport system, permease component [K10228]
- MALG_04970: ABC-type sugar transport system, permease component [K10229]
- MALG_01798: ABC-type sugar transport system, periplasmic component [K10232]
- MALG_01797: ABC-type sugar transport system, permease component [K10233]
- MALG_01796: ABC-type sugar transport system, permease component [K10234]
- MALG_01794: ABC-type sugar transport system, ATPase component [K10235]
- MALG_04991: ABC-type sugar transport system, periplasmic component [K17241]
- MALG_04992: ABC-type sugar transport system, permease component [K17242]
- MALG_04993: ABC-type sugar transport system, permease component [K17243]
- MALG_02152: ABC-type sugar transport system, periplasmic component [K17318]
- MALG_03924: ABC-type sugar transport system, periplasmic component [K17318]
- MALG_02154: ABC-type polysaccharide transport system, permease component [K17319]
- MALG_03926: ABC-type polysaccharide transport system, permease component [K17319]
- MALG_02153: ABC-type sugar transport system, permease component [K17320]
- MALG_03925: ABC-type sugar transport system, permease component [K17320]
- MALG_04857: Maltose/maltodextrin ABC transporter, substrate binding protein periplasmic protein MalE [K10236]
- MALG_04387: ABC-type sugar transport system, periplasmic component [K10236]
- MALG_04858: Maltose/maltodextrin ABC transporter, permease protein MalF [K10237]
- MALG_04388: Maltose/maltodextrin ABC transporter, permease protein MalF [K10237]
- MALG_04859: Maltose/maltodextrin ABC transporter, permease protein MalG [K10238]
- MALG_04389: Maltose/maltodextrin ABC transporter, permease protein MalG [K10238]
- MALG_04462: ABC-type xylose transport system, periplasmic component [K10546]
- MALG_04460: L-arabinose transport system permease [K10547]
- MALG_04461: L-arabinose transport ATP-binding protein AraG [K10548; EC 7.5.2.-]
- MALG_03099: toluene tolerance protein Ttg2D [K07323]
- MALG_02425: ABC-type transport system, periplasmic component [K02067]
- MALG_02312: ABC transporter permease protein [K02066]
- MALG_02313: Histidine ABC transporter, ATP-binding protein [K02065]
- MALG_04233: putative ABC-type transport system, periplasmic component/surface lipoprotein [K07335]
- MALG_00407: putative ABC-type transport system, periplasmic component/surface lipoprotein [K07335]
- MALG_03398: putative ABC-type transport system, periplasmic component/surface lipoprotein [K07335]
- MALG_00405: ABC-type uncharacterized transport system, permease component [K23535]
- MALG_03396: ABC-type uncharacterized transport system, permease component [K23535]
- MALG_03397: putative ABC-type transport system, permease component [K23536]
- MALG_00404: putative ABC-type transport system, permease component [K23536]
- MALG_00406: ABC-type uncharacterized transport system, ATPase component [K23537]
- MALG_03395: ABC-type uncharacterized transport system, ATPase component [K23537]
- MALG_00768: Glycerol-3-phosphate ABC transporter, periplasmic glycerol-3-phosphate-binding protein [K17315]
- MALG_04095: ABC-type sugar transport system, periplasmic component [K17315]
- MALG_00767: ABC-type sugar transport system, permease component [K17316]
- MALG_04094: ABC-type sugar transport system, permease component [K17316]
- MALG_00766: ABC-type sugar transport system, permease component [K17317]
- MALG_04093: ABC-type sugar transport system, permease component [K17317]
- MALG_04058: ABC-type sugar transport system, periplasmic component [K10439]
- MALG_03968: ABC-type sugar transport system, periplasmic component [K10439]
- MALG_04322: Xylose ABC transporter, periplasmic xylose-binding protein XylF [K10439]
- MALG_00245: ABC-type sugar transport system, periplasmic component [K10439]
- MALG_00755: ABC-type sugar transport system, periplasmic component [K10439]
- MALG_00754: Ribose/xylose/arabinose/galactoside ABC-type transport system, permease component [K10440]
- MALG_00756: Ribose/xylose/arabinose/galactoside ABC-type transport system, permease component [K10440]
- MALG_04059: Ribose/xylose/arabinose/galactoside ABC-type transport system, permease component [K10440]
- MALG_03966: Ribose/xylose/arabinose/galactoside ABC-type transport system, permease protein RbsC [K10440]
- MALG_04319: Ribose ABC transport system, permease protein RbsC [K10440]
- MALG_04320: Ribose ABC transport system, permease protein RbsC [K10440]
- MALG_00244: Ribose/xylose/arabinose/galactoside ABC-type transport system, permease component [K10440]
- MALG_04318: ABC-type sugar transport system, ATPase component [K10441; EC 7.5.2.7]
- MALG_00246: ABC-type sugar transport system, ATPase component [K10441; EC 7.5.2.7]
- MALG_03967: ABC-type sugar transport system, ATP-binding protein RbsA [K10441; EC 7.5.2.7]
- MALG_04060: ABC-type sugar transport system, ATPase component [K10441; EC 7.5.2.7]
- MALG_00757: ABC-type sugar transport system, ATPase component [K10441; EC 7.5.2.7]
- MALG_04030: ABC-type L-arabinose-binding protein periplasmic protein precursor AraF [K10543]
- MALG_04028: ABC-type xylose transport system, permease component [K10544]
- MALG_04029: ABC-type sugar transport system, ATPase component [K10545; EC 7.5.2.10]
- MALG_03994: ABC-type sugar transport system, periplasmic component [K10552]
- MALG_03029: ABC-type sugar transport system, periplasmic component [K10552]
- MALG_03993: Ribose/xylose/arabinose/galactoside ABC-type transport system, permease component [K10553]
- MALG_03030: Ribose/xylose/arabinose/galactoside ABC-type transport system, permease component [K10553]
- MALG_03992: ABC-type sugar transport system, ATPase component [K10554]
- MALG_03031: ABC-type sugar transport system, ATPase component [K10554]
- MALG_04512: putative erythritol ABC transporter 2, substrate-binding protein component [K17202]
- MALG_04511: putative erythritol ABC transporter 2, permease component [K17203]
- MALG_04510: putative erythritol ABC transporter 2, ATPase component [K17204]
- MALG_04001: Maltose-binding protein periplasmic protein/domain protein [K17237]
- MALG_04000: ABC-type sugar transport system, permease component [K17238]
- MALG_03999: ABC-type sugar transport system, permease component [K17239]
- MALG_03998: ABC-type sugar transport system, ATPase component [K17240]
- MALG_00153: Glycerol-3-phosphate ABC transporter, permease protein UgpA [K17321]
- MALG_00158: Glycerol-3-phosphate ABC transporter, permease protein UgpA [K17322]
- MALG_00156: Glycerol-3-phosphate ABC transporter, permease protein UgpE [K17323]
- MALG_00160: ABC-type sugar transport system, ATPase component [K17324]
- MALG_00159: Glycerol-3-phosphate ABC transporter, ATP-binding protein UgpC [K17325]
- MALG_04212: ABC-type sugar transport system, periplasmic component [K05813]
- MALG_04213: ABC-type sugar transport system protein UgpA [K05814]
- MALG_04214: ABC-type sugar transport system permease protein UgpE [K05815]
- MALG_04390: Glycerol-3-phosphate ABC transporter, ATP-binding protein UgpC [K05816; EC 7.6.2.10]
- MALG_04215: ABC-type sugar transport system protein UgpC [K05816; EC 7.6.2.10]
- MALG_03450: ABC-type phosphate transport system, periplasmic component [K02040]
- MALG_01782: ABC-type phosphate transport system, periplasmic component [K02040]
- MALG_01783: phosphate ABC transporter, permease protein PstC [K02037]
- MALG_01784: phosphate ABC transporter, permease protein PstA [K02038]
- MALG_01785: phosphate ABC transporter, ATP-binding protein [K02036; EC 7.3.2.1]
- MALG_04207: phosphate/phosphite/phosphonate ABC transporter, periplasmic binding protein [K02044]
- MALG_04687: phosphate/phosphite/phosphonate ABC transporter, periplasmic binding protein [K02044]
- MALG_04209: Phosphonate ABC transporter permease protein phnE2 [K02042]
- MALG_04210: phosphonate ABC transporter, permease protein PhnE [K02042]
- MALG_04689: phosphonate ABC transporter, permease protein PhnE [K02042]
- MALG_04208: phosphonate ABC transporter, ATP-binding protein [K02041; EC 7.3.2.2]
- MALG_04688: ABC-type phosphate/phosphonate transport system, ATPase component [K02041; EC 7.3.2.2]
- MALG_00485: ABC-type amino acid transport/signal transduction system, periplasmic component/domain protein [K09969]
- MALG_04049: ABC-type amino acid transport/signal transduction system, periplasmic component/domain protein [K09969]
- MALG_01165: ABC-type amino acid transport/signal transduction system, periplasmic component/domain protein [K09969]
- MALG_00486: amine acid ABC transporter, permease protein, 3-TM region, His/Glu/Gln/Arg/opine family [K09970]
- MALG_04050: amine acid ABC transporter, permease protein, 3-TM region, His/Glu/Gln/Arg/opine family [K09970]
- MALG_01166: amine acid ABC transporter, permease protein, 3-TM region, His/Glu/Gln/Arg/opine family [K09970]
- MALG_00487: amine acid ABC transporter, permease protein, 3-TM region, His/Glu/Gln/Arg/opine family [K09971]
- MALG_04051: amine acid ABC transporter, permease protein, 3-TM region, His/Glu/Gln/Arg/opine family [K09971]
- MALG_01167: amine acid ABC transporter, permease protein, 3-TM region, His/Glu/Gln/Arg/opine family [K09971]
- MALG_00488: ABC-type polar amino acid transport system, ATPase component [K09972; EC 7.4.2.1]
- MALG_04052: ABC-type polar amino acid transport system, ATPase component [K09972; EC 7.4.2.1]
- MALG_01179: ABC-type polar amino acid transport system, ATPase component [K09972; EC 7.4.2.1]
- MALG_01709: lysine-arginine-ornithine-binding protein periplasmic protein [K10022]
- MALG_01707: amine acid ABC transporter, permease protein, 3-TM region, His/Glu/Gln/Arg/opine family [K10023]
- MALG_01708: amine acid ABC transporter, permease protein, 3-TM region, His/Glu/Gln/Arg/opine family [K10024]
- MALG_01710: ABC-type histidine transport system, ATPase component [K10025; EC 7.4.2.1]
- MALG_03855: ABC-type branched-chain amino acid transport system, periplasmic component [K01999]
- MALG_03856: hypothetical protein [K01999]
- MALG_04913: ABC-type branched-chain amino acid transport system, periplasmic component [K01999]
- MALG_03769: hypothetical protein [K01999]
- MALG_03785: ABC-type branched-chain amino acid transport system, periplasmic component [K01999]
- MALG_00094: ABC-type branched-chain amino acid transport system, periplasmic component [K01999]
- MALG_00293: ABC-type branched-chain amino acid transport system, periplasmic component [K01999]
- MALG_01771: ABC-type branched-chain amino acid transport system, periplasmic component [K01999]
- MALG_02655: ABC-type branched-chain amino acid transport system, periplasmic component [K01999]
- MALG_02415: ABC-type branched-chain amino acid transport system, periplasmic component [K01999]
- MALG_03859: ABC-type high-affinity branched-chain amino acid transport system permease protein LivH [K01997]
- MALG_04912: Branched-chain amino acid ABC-type transport system, permease protein LivH [K01997]
- MALG_03767: Branched-chain amino acid ABC-type transport system, permease component [K01997]
- MALG_00097: Branched-chain amino acid ABC-type transport system, permease component [K01997]
- MALG_01768: Branched-chain amino acid ABC-type transport system, permease component [K01997]
- MALG_00296: Branched-chain amino acid ABC-type transport system, permease component [K01997]
- MALG_02652: Branched-chain amino acid ABC-type transport system, permease component [K01997]
- MALG_02416: Branched-chain amino acid ABC-type transport system, permease component [K01997]
- MALG_03768: ABC-type branched-chain amino acid transport system, permease component [K01998]
- MALG_03858: ABC-type branched-chain amino acid transport system, permease component [K01998]
- MALG_04911: ABC-type Branched-chain amino acid transport system permease protein LivM [K01998]
- MALG_00095: ABC-type branched-chain amino acid transport system, permease component [K01998]
- MALG_01767: ABC-type branched-chain amino acid transport system, permease component [K01998]
- MALG_02651: ABC-type branched-chain amino acid transport system, permease component [K01998]
- MALG_00297: ABC-type branched-chain amino acid transport system, permease component [K01998]
- MALG_03861: ABC-type branched-chain amino acid transport system, ATPase component [K01995]
- MALG_04910: ABC-type branched-chain amino acid transport system, ATPase component [K01995]
- MALG_02418: ABC-type branched-chain amino acid transport system, ATPase component [K01995]
- MALG_03765: ABC-type branched-chain amino acid transport system, ATPase component [K01995]
- MALG_00098: ABC-type branched-chain amino acid transport system, ATPase component [K01995]
- MALG_00294: ABC-type branched-chain amino acid transport system, ATPase component [K01995]
- MALG_01770: ABC-type branched-chain amino acid transport system, ATPase component [K01995]
- MALG_02654: ABC-type branched-chain amino acid transport system, ATPase component [K01995]
- MALG_03770: ABC-type branched-chain amino acid transport system, ATPase component [K01996]
- MALG_03857: ABC Branched-chain amino acid transport ATP-binding protein LivF [K01996]
- MALG_04909: ABC-type branched-chain amino acid transport system, ATPase component [K01996]
- MALG_02419: ABC-type branched-chain amino acid transport system, ATPase component [K01996]
- MALG_00093: ABC-type branched-chain amino acid transport system, ATPase component [K01996]
- MALG_01769: ABC-type branched-chain amino acid transport system, ATPase component [K01996]
- MALG_02653: ABC-type branched-chain amino acid transport system, ATPase component [K01996]
- MALG_00295: ABC-type branched-chain amino acid transport system, ATPase component [K01996]
- MALG_00043: urea ABC transporter, urea binding protein [K11959]
- MALG_00044: urea ABC transporter, permease protein UrtB [K11960]
- MALG_04238: Urea ABC transporter, permease protein UrtC [K11961]
- MALG_00045: urea ABC transporter, permease protein UrtC [K11961]
- MALG_00046: urea ABC transporter, ATP-binding protein UrtD [K11962]
- MALG_00047: urea ABC transporter, ATP-binding protein UrtE [K11963]
- MALG_01867: ABC-type oligopeptide transport system, periplasmic component [K15580]
- MALG_01868: ABC-type dipeptide/oligopeptide/nickel transport system, permease component [K15581]
- MALG_01869: ABC-type dipeptide/oligopeptide/nickel transport system, permease component [K15582]
- MALG_04881: oligopeptide/dipeptide ABC transporter OppD, ATP-binding protein [K15583]
- MALG_01870: oligopeptide/dipeptide ABC transporter, ATP-binding protein, C-terminal domain protein [K15583]
- MALG_04880: oligopeptide/dipeptide ABC transporter OppF, ATP-binding protein, C-terminal domain protein [K10823]
- MALG_01871: oligopeptide/dipeptide ABC transporter, ATP-binding protein, C-terminal domain protein [K10823]
- MALG_02544: Oligopeptide/dipeptide uptake family ABC transporter, periplasmic substrate-binding protein [K13893]
- MALG_02545: Oligopeptide transport system permease protein OppB [K13894]
- MALG_02546: Oligopeptide/dipeptide uptake family ABC transporter, permease protein [K13895]
- MALG_02547: Oligopeptide/dipeptide uptake family ABC transporter, ATP-binding protein [K13896]
- MALG_00020: ABC-type Fe3+-citrate transport system, periplasmic component [K23181]
- MALG_00022: ABC-type Fe3+-siderophore transport system, permease component [K23182]
- MALG_00021: ABC-type Fe3+-siderophore transport system, permease component [K23183]
- MALG_00023: ABC-type cobalamin/Fe3+-siderophores transport system, ATPase component [K23184; EC 7.2.2.18]
- MALG_00641: ABC-type Zn2+ transport system, periplasmic component/surface adhesin [K09815]
- MALG_00644: ABC-type Mn2+/Zn2+ transport system, permease component [K09816]
- MALG_00643: ABC-type Mn/Zn transport system, ATPase component [K09817; EC 7.2.2.20]
- MALG_00131: ABC-type metal ion transport system, periplasmic component/surface adhesin [K11604]
- MALG_00133: ABC-type Mn2+/Zn2+ transport system, permease component [K11605]
- MALG_00134: ABC-type Mn2+/Zn2+ transport system, permease component [K11606]
- MALG_00132: ABC-type Mn/Zn transport system, ATPase component [K11607]
- MALG_00449: Substrate-specific component BioY of biotin ECF transporter [K03523]
- MALG_03722: hypothetical protein [K03523]
- MALG_00448: Transmembrane component BioN of energizing module of biotin ECF transporter [K16783]
- MALG_00447: ABC-type cobalt transport system, ATPase component [K16784; EC 7.6.2.-]
- MALG_05089: Capsule polysaccharide export protein [K10107]
- MALG_00169: Capsule polysaccharide export protein [K10107]
- MALG_05088: ABC-type polysaccharide/polyol phosphate export system, permease component [K09688]
- MALG_05090: O-antigen export system, ATP-binding protein [K09689; EC 7.6.2.12]
- MALG_00168: Capsular polysaccharide ABC transporter, ATP-binding protein [K09689; EC 7.6.2.12]
- MALG_02899: lipoprotein releasing system, transmembrane protein, LolC/E family [K09808]
- MALG_02900: ABC-type antimicrobial peptide transport system, ATPase component [K09810; EC 7.6.2.-]
- MALG_01330: heme exporter protein CcmD [K02196]
- MALG_01329: heme exporter protein CcmC [K02195]
- MALG_01328: heme exporter protein CcmB [K02194]
- MALG_01327: heme ABC exporter, ATP-binding protein CcmA [K02193; EC 7.6.2.5]
- MALG_01389: putative permease [K07091]
- MALG_01388: putative permease [K11720]
- MALG_03191: ABC-type (unclassified) transport system, ATPase component [K06861; EC 7.5.2.5]
- MALG_02757: Cell division protein FtsX [K09811]
- MALG_02758: ATP-binding protein FtsE involved in cell division [K09812]
- MALG_02904: ABC-type multidrug transport system, ATPase and permease component [K11085; EC 7.5.2.6]
- MALG_01312: ABC-type transport system involved in Fe-S cluster assembly, permease and ATPase component [K24821]
- MALG_03557: ABC-type multidrug transport system, ATPase and permease component [K18893]
- MALG_01820: type I secretion system ABC transporter, PrtD family [K12536]
- MALG_03097: type I secretion system ABC transporter, PrtD family [K12536]
